Carotenoid biosynthesis - Sagittula sp. MA-2
KEGG pathway sagz00906
Organism: Sagittula sp. MA-2 (Prokaryotes > Bacteria > Alphaproteobacteria > Sagittula)
Genes are placed on KEGG's reference pathway by orthology. The organism may not use every step.
Class: Metabolism > Metabolism of terpenoids and polyketides

## Reactions
- Geranylgeranyl diphosphate => Prephytoene diphosphate. 2 Geranylgeranyl diphosphate <=> Diphosphate + Prephytoene diphosphate (R02065, EC 2.5.1.32). Catalysed by 15-cis-phytoene synthase: QNI11_08665.
- Prephytoene diphosphate => 15-cis-Phytoene. Prephytoene diphosphate <=> Diphosphate + 15-cis-Phytoene (R04218, EC 2.5.1.32). Catalysed by 15-cis-phytoene synthase: QNI11_08665.
- Prephytoene diphosphate => 15-cis-Phytoene. Prephytoene diphosphate <=> all-trans-Phytoene + Diphosphate (R07270, EC 2.5.1.32). Catalysed by 15-cis-phytoene synthase: QNI11_08665.
